AGORA2 Pseudoglutamicibacter albus DNF00011: Citric acid cycle
Organism: Pseudoglutamicibacter albus DNF00011
16 reactions and 14 genes.
Reactions are grouped by the subsystem they have in other AGORA2 strains.

- Citrate ⇌ cis-Aconitate + H2O in the cytoplasm. aconitase (half-reaction A, Citrate hydro-lyase) (EC 4.2.1.3), encoded by (HMPREF2128_RS02065 or HMPREF2128_RS01120) and (HMPREF2128_RS02065 or HMPREF2128_RS01120).
- cis-Aconitate + H2O ⇌ Isocitrate in the cytoplasm. aconitase (half-reaction B, Isocitrate hydro-lyase) (EC 4.2.1.3), encoded by (HMPREF2128_RS02065 or HMPREF2128_RS01120) and (HMPREF2128_RS01120 or HMPREF2128_RS02065).
- Citrate + CoA + H+ ⇌ Acetyl-CoA + H2O + Oxaloacetate in the cytoplasm. Oxaloacetate synthase, reversible (EC 2.3.3.1, 2.3.3.3, 4.1.3.7), encoded by HMPREF2128_RS04305.
- FAD + L-malate ⇌ FADH2 + Oxaloacetate in the cytoplasm. (S)-Malate:FAD oxidoreductase (EC 1.1.5.4), encoded by HMPREF2128_RS01545 or HMPREF2128_RS01640.
- FADH2 + Ubiquinone-8 ⇌ FAD + Ubiquinol-8 in the cytoplasm. succinate dehyrdogenase (EC 1.3.99.1), encoded by (HMPREF2128_RS03070 and HMPREF2128_RS03075) or HMPREF2128_RS03085 or HMPREF2128_RS03080.
- 3-Carboxy-1-hydroxypropyl-ThPP + lipoamide ⇌ S-Succinyldihydrolipoamide + Thiamine diphosphate in the cytoplasm. 3-Carboxy-1-hydroxypropyl-ThPP:lipoamide (EC 1.2.4.2), encoded by HMPREF2128_RS01235 or HMPREF2128_RS01950.
- 2-Oxoglutarate + H+ + Thiamine diphosphate → 3-Carboxy-1-hydroxypropyl-ThPP + CO2 in the cytoplasm. 2-oxoglutarate dehydrogenase (EC 1.2.4.2), encoded by HMPREF2128_RS01950 or HMPREF2128_RS01235.
- Fumarate + Menaquinol 8 → Menaquinone 8 + Succinate in the cytoplasm. fumarate reductase (EC 1.3.99.1), encoded by HMPREF2128_RS03075 or (HMPREF2128_RS03070 and HMPREF2128_RS03075) or (HMPREF2128_RS03085 and HMPREF2128_RS03080).
- L-malate + Menaquinone 8 → Menaquinol 8 + Oxaloacetate in the cytoplasm. Malate dehydrogenase (menaquinone 8 as acceptor) (EC 1.1.5.4), encoded by HMPREF2128_RS01545 or HMPREF2128_RS01640.
- FAD + Succinate ⇌ FADH2 + Fumarate in the cytoplasm. succinate dehydrogenase (EC 1.3.5.2), encoded by HMPREF2128_RS03085 or HMPREF2128_RS03080 or (HMPREF2128_RS03070 and HMPREF2128_RS03075).
- 2-Demethylmenaquinol 8 + Fumarate → 2-Demethylmenaquinone 8 + Succinate in the cytoplasm. fumarate reductase (EC 1.3.99.1), encoded by HMPREF2128_RS03075 or (HMPREF2128_RS03070 and HMPREF2128_RS03075) or (HMPREF2128_RS03085 and HMPREF2128_RS03080).
- Ubiquinone-8 + Succinate → Fumarate + Ubiquinol-8 in the cytoplasm. succinate dehydrogenase (irreversible) (EC 1.3.5.2), encoded by HMPREF2128_RS03075 or (HMPREF2128_RS03070 and HMPREF2128_RS03075) or (HMPREF2128_RS03080 and HMPREF2128_RS03085).
- Fumarate + Ubiquinol-8 → Ubiquinone-8 + Succinate in the cytoplasm. fumarate reductase (EC 1.3.99.1), no gene assigned.
- ATP + CoA + Succinate ⇌ ADP + phosphate + Succinyl-CoA in the cytoplasm. succinyl-CoA synthetase (ADP-forming) (EC 6.2.1.5), encoded by HMPREF2128_RS02870 and HMPREF2128_RS02875.
- Fumarate + H2O ⇌ L-malate in the cytoplasm. Fumarase (EC 4.2.1.2), encoded by HMPREF2128_RS03190.
- L-malate + Ubiquinone-8 → Oxaloacetate + Ubiquinol-8 in the cytoplasm. Malate dehydrogenase (ubiquinone 8 as acceptor) (EC 1.1.5.4), encoded by HMPREF2128_RS01545 or HMPREF2128_RS01640.